Organism: Rattus norvegicus (translated from human by orthology)

Regulation collected from pathway and interaction resources:
Plk1 activates [this gene product] [SIGNOR; PMID 30611117]
A0A0G2JSI8 regulates transcription of [this gene product] [HTRIdb; PMID 20610535]
E2f4 regulates transcription of [this gene product] [JASPAR, PAZAR, DoRothEA confidence C; PMID 21247883]
Foxp3 regulates transcription of [this gene product] [HTRIdb; PMID 20554955]
Trim28 (Transcription intermediary factor 1-beta) regulates transcription of [this gene product] [PAZAR; PMID 17542650]

Target: Cep85
Identifier: A0A0G2JUV7